Pseudomonas sp. Z4-7
====================

Carbohydrate-active enzymes of this genome, by CAZy family (locus or protein name [GenBank protein]).
Taxonomy ID: 2817413
Lineage: cellular organisms; Bacteria; Pseudomonadati; Pseudomonadota; Gammaproteobacteria; Pseudomonadales; Pseudomonadaceae; Pseudomonas; unclassified Pseudomonas
Glycoside Hydrolases (GH) in 32 proteins; GlycosylTransferases (GT) in 48 proteins; Polysaccharide Lyases (PL) in 4 proteins; Carbohydrate Esterases (CE) in 4 proteins; Auxiliary Activitys (AA) in 1 proteins; Carbohydrate-Binding Modules (CBM) in 8 proteins

GH1
  J3P91_10130 [XXD92665.1]
GH3
  J3P91_17910 (NagZ) [XXD88219.1]
  J3P91_06345 (BglX) [XXD91218.1]
GH13
  J3P91_17165 [XXD88075.1]
  J3P91_15635 [XXD87786.1]
  J3P91_14530 [XXD87587.1]
  J3P91_17160 (TreS) [XXD88074.1]
  J3P91_12345 (TreS) [XXD92284.1]
  J3P91_14525 [XXD87586.1]
GH15
  J3P91_08455 [XXD91604.1]
GH19
  J3P91_21375 [XXD88855.1]
GH20
  J3P91_04295 [XXD90834.1]
GH23
  J3P91_05065 (MltF) [XXD90975.1]
  J3P91_26055 [XXD89735.1]
  J3P91_18330 [XXD88298.1]
  J3P91_17975 [XXD88232.1]
  J3P91_18920 [XXD88400.1]
GH23+CBM50+CBM50
  J3P91_16305 [XXD87910.1]
GH31
  J3P91_24275 [XXD89403.1]
GH37
  J3P91_12750 (TreA) [XXD92362.1]
GH73
  J3P91_19565 (FlgJ) [XXD92769.1]
GH77
  J3P91_15630 (MalQ) [XXD87785.1]
GH102
  J3P91_25445 [XXD89617.1]
GH103
  J3P91_23770 (MltB) [XXD89308.1]
  J3P91_23730 [XXD89301.1]
GH186
  J3P91_21960 [XXD88968.1]
  J3P91_01865 [XXD90383.1]
GHnc
  J3P91_11000 [XXD92062.1]
GT2
  J3P91_09090 [XXD91717.1]
  J3P91_02330 [XXD90472.1]
  J3P91_00730 (PgaC) [XXD90177.1]
  J3P91_12190 [XXD92706.1]
  J3P91_02150 [XXD90437.1]
  J3P91_05200 [XXD91001.1]
  J3P91_12150 [XXD92251.1]
  J3P91_04880 (Alg8) [XXD92617.1]
  J3P91_19065 [XXD88427.1]
  J3P91_01870 (MdoH) [XXD90384.1]
  J3P91_09095 [XXD91718.1]
GT2+GT2+GTnc
  J3P91_19550 [XXD92768.1]
GT2+GT4
  J3P91_19615 [XXD88530.1]
GT4
  J3P91_02300 [XXD90466.1]
  J3P91_05420 [XXD91043.1]
  J3P91_10120 [XXD91900.1]
  J3P91_19055 [XXD88425.1]
  J3P91_23595 [XXD89275.1]
  J3P91_18035 [XXD88244.1]
  J3P91_19060 [XXD88426.1]
  J3P91_18055 [XXD88248.1]
  J3P91_18060 [XXD92746.1]
  J3P91_09105 [XXD91720.1]
  J3P91_04290 [XXD90833.1]
GT4+GT2
  J3P91_12160 [XXD92252.1]
GT5
  J3P91_15620 (GlgA) [XXD87783.1]
GT9
  J3P91_02290 (WaaF) [XXD90464.1]
  J3P91_02295 (WaaC) [XXD90465.1]
GT19
  J3P91_21605 (LpxB) [XXD88899.1]
GT28
  J3P91_04730 (MurG) [XXD90912.1]
GT30
  J3P91_02400 (WaaA) [XXD90485.1]
GT35
  J3P91_01745 [XXD90361.1]
GT51
  J3P91_22965 (MrcB) [XXD89155.1]
  J3P91_02005 [XXD92585.1]
  J3P91_25735 (MtgA) [XXD89673.1]
GT104
  J3P91_18830 (EarP) [XXD88382.1]
GT119
  J3P91_04725 (FtsW) [XXD92613.1]
  J3P91_23775 (RodA) [XXD92799.1]
GT121
  J3P91_02500 [XXD90505.1]
GTnc
  J3P91_12120 [XXD92246.1]
  J3P91_02345 [XXD90475.1]
  J3P91_15310 [XXD87723.1]
GTnc+GT2
  J3P91_12180 [XXD92705.1]
GTnc+GTnc
  J3P91_19545 [XXD88519.1]
PL5
  J3P91_04850 [XXD92615.1]
PL7
  J3P91_10075 [XXD91892.1]
  J3P91_25360 [XXD89601.1]
  J3P91_25365 [XXD89602.1]
CE4
  J3P91_07230 (PuuE) [XXD91380.1]
CE4+GH153
  J3P91_00725 (PgaB) [XXD90176.1]
CE9
  J3P91_05095 (NagA) [XXD90981.1]
CE11
  J3P91_04760 [XXD90918.1]
AA10
  J3P91_25070 [XXD89547.1]
CBM48+GH13
  J3P91_17155 (GlgB) [XXD88073.1]
  J3P91_15625 (TreZ) [XXD87784.1]
  J3P91_15645 (GlgX) [XXD87788.1]
CBM50
  J3P91_27240 [XXD89963.1]
  J3P91_02560 [XXD92588.1]
  J3P91_01330 (LysM) [XXD90285.1]
  J3P91_21520 [XXD88883.1]